Sesquiterpenoid and triterpenoid biosynthesis - Streptomyces davaonensis
KEGG pathway sdv00909
Organism: Streptomyces davaonensis (Prokaryotes > Bacteria > Actinomycetota > Streptomyces)
Projected from a reference pathway through KEGG orthologs, so not all of it need apply to this organism.
Class: Metabolism > Metabolism of terpenoids and polyketides

Reactions
  Squalene <=> Diploptene (R07322, EC 5.4.99.17). Catalysed by squalene-hopene/tetraprenyl-beta-curcumene cyclase: shc (BN159_1597).
  Squalene => Diplopterol. Squalene + H2O <=> Diplopterol (R07323, EC 4.2.1.129). Catalysed by squalene-hopene/tetraprenyl-beta-curcumene cyclase: shc.
  Pentalenene => Pentalen-13-al. Pentalenene + 4 Reduced ferredoxin + 4 H+ + 2 Oxygen <=> Pentalen-13-al + 4 Oxidized ferredoxin + 3 H2O (R09814, EC 1.14.15.32). Catalysed by pentalenene oxygenase: ptlI (BN159_1442).
  trans,trans-Farnesyl diphosphate => (1E,4S,5E,7R)-Germacra-1(10),5-dien-11-ol. trans,trans-Farnesyl diphosphate + H2O <=> (1E,4S,5E,7R)-Germacra-1(10),5-dien-11-ol + Diphosphate (R07647, EC 4.2.3.22). Catalysed by germacradienol/geosmin synthase: cyc2 (BN159_2274).
  (1E,4S,5E,7R)-Germacra-1(10),5-dien-11-ol => Geosmin. (1E,4S,5E,7R)-Germacra-1(10),5-dien-11-ol + H2O <=> Geosmin + Acetone (R09487, EC 4.1.99.16). Catalysed by germacradienol/geosmin synthase: cyc2.
  trans,trans-Farnesyl diphosphate => (-)-Germacrene D. trans,trans-Farnesyl diphosphate <=> (-)-Germacrene D + Diphosphate (R07648, EC 4.2.3.75). Catalysed by germacradienol/geosmin synthase: cyc2.
  trans,trans-Farnesyl diphosphate => (+)-epi-Isozizaene. trans,trans-Farnesyl diphosphate <=> (+)-epi-Isozizaene + Diphosphate (R07830, EC 4.2.3.37). Catalysed by epi-isozizaene synthase: cyc1 (BN159_3155).
  (+)-epi-Isozizaene => (5S)-Albaflavenol. (+)-epi-Isozizaene + 2 Reduced [2Fe-2S] ferredoxin + 2 H+ + Oxygen <=> (5S)-Albaflavenol + 2 Oxidized [2Fe-2S] ferredoxin + H2O (R08851, EC 1.14.15.39). Catalysed by epi-isozizaene 5-monooxygenase / beta-farnesene synthase: BN159_3154.
  (5S)-Albaflavenol => Albaflavenone. (5S)-Albaflavenol + 2 Reduced [2Fe-2S] ferredoxin + 2 H+ + Oxygen <=> Albaflavenone + 2 Oxidized [2Fe-2S] ferredoxin + 2 H2O (R08852, EC 1.14.15.39). Catalysed by epi-isozizaene 5-monooxygenase / beta-farnesene synthase: BN159_3154.
  (5S)-Albaflavenol => Albaflavenone. (5R)-Albaflavenol + 2 Reduced [2Fe-2S] ferredoxin + 2 H+ + Oxygen <=> Albaflavenone + 2 Oxidized [2Fe-2S] ferredoxin + 2 H2O (R08854, EC 1.14.15.39). Catalysed by epi-isozizaene 5-monooxygenase / beta-farnesene synthase: BN159_3154.
  (+)-epi-Isozizaene => (5S)-Albaflavenol. (+)-epi-Isozizaene + 2 Reduced [2Fe-2S] ferredoxin + 2 H+ + Oxygen <=> (5R)-Albaflavenol + 2 Oxidized [2Fe-2S] ferredoxin + H2O (R08853, EC 1.14.15.39). Catalysed by epi-isozizaene 5-monooxygenase / beta-farnesene synthase: BN159_3154.
  trans,trans-Farnesyl diphosphate => beta-Farnesene. trans,trans-Farnesyl diphosphate <=> beta-Farnesene + Diphosphate (R08695, EC 4.2.3.47). Catalysed by epi-isozizaene 5-monooxygenase / beta-farnesene synthase: BN159_3154.
